Glutamate metabolism in Saccharothrix syringae NRRL B 16468
Subsystem of EMBL GEMs Saccharothrix syringae NRRL B 16468, a genome-scale metabolic model of Saccharothrix syringae NRRL B 16468. It holds 4 reactions and 8 genes.
The model file names no subsystems; reactions are grouped by the subsystem or pathway that their identifiers have in BiGG, VMH, KEGG or MetaCyc, so a group may be only a fragment of its pathway.

- ATP + L-Glutamate + Ammonium => ADP + L-Glutamine + H+ + Phosphate in the cytosol. Glutamine synthetase (EC 6.3.1.2), encoded by WP_033430095.1 and WP_033430325.1 and WP_033431960.1 and WP_033432642.1.
- 2-Oxoglutarate + L-Glutamine + H+ + NADPH => 2 L-Glutamate + NADP+ in the cytosol. Glutamate synthase (NADPH) (EC 1.4.1.13), encoded by WP_033433063.1 and WP_033433064.1.
- L-Glutamate + H2O + NAD+ => 2-Oxoglutarate + H+ + NADH + Ammonium in the cytosol. Glutamate dehydrogenase  NAD (EC 1.4.1.4), encoded by WP_033427668.1.
- L-Glutamate + H2O + NADP+ <=> 2-Oxoglutarate + H+ + NADPH + Ammonium in the cytosol. Glutamate dehydrogenase (NADP) (EC 1.4.1.4), encoded by WP_084716739.1.

Genes: WP_033430095.1, WP_033430325.1, WP_033431960.1, WP_033432642.1, WP_033427668.1, WP_084716739.1, WP_033433063.1, WP_033433064.1